Terpenoid backbone biosynthesis - Paracoccus aerodenitrificans
KEGG pathway paez00900
Organism: Paracoccus aerodenitrificans (Prokaryotes > Bacteria > Alphaproteobacteria > Paracoccus)
Projected from a reference pathway through KEGG orthologs, so not all of it need apply to this organism.
Class: Metabolism > Metabolism of terpenoids and polyketides

Terpenoids, also known as isoprenoids, are a large class of natural products consisting of isoprene (C5) units. There are two biosynthetic pathways, the mevalonate pathway and the non-mevalonate pathway or the MEP/DOXP pathway, for the terpenoid building blocks: isopentenyl diphosphate (IPP) and dimethylallyl diphosphate (DMAPP). The action of prenyltransferases then generates higher-order building blocks: geranyl diphosphate (GPP), farsenyl diphosphate (FPP), and geranylgeranyl diphosphate (GGPP), which are the precursors of monoterpenoids (C10), sesquiterpenoids (C15), and diterpenoids (C20), respectively. Condensation of these building blocks gives rise to the precursors of sterols (C30) and carotenoids (C40). The MEP/DOXP pathway is absent in higher animals and fungi, but in green plants the MEP/DOXP and mevalonate pathways co-exist in separate cellular compartments. The MEP/DOXP pathway, operating in the plastids, is responsible for the formation of essential oil monoterpenes and linalyl acetate, some sesquiterpenes, diterpenes, and carotenoids and phytol. The mevalonate pathway, operating in the cytosol, gives rise to triterpenes, sterols, and most sesquiterpenes.

C5 isoprenoid biosynthesis, non-mevalonate pathway (module M00096, partly present):
Step 1: D-Glyceraldehyde 3-phosphate + Pyruvate <=> 1-Deoxy-D-xylulose 5-phosphate. Pyruvate + D-Glyceraldehyde 3-phosphate <=> 1-Deoxy-D-xylulose 5-phosphate + CO2 (R05636, EC 2.2.1.7). Catalysed by 1-deoxy-D-xylulose-5-phosphate synthase: dxs (PAE61_17520).
Step 2: 1-Deoxy-D-xylulose 5-phosphate => 2-C-Methyl-D-erythritol 4-phosphate. 2-C-Methyl-D-erythritol 4-phosphate + NADP+ <=> 1-Deoxy-D-xylulose 5-phosphate + NADPH + H+ (R05688, EC 1.1.1.267). Catalysed by 1-deoxy-D-xylulose-5-phosphate reductoisomerase: dxr (PAE61_09745).
Step 3: 2-C-Methyl-D-erythritol 4-phosphate => 4-(Cytidine 5'-diphospho)-2-C-methyl-D-erythritol. 2-C-Methyl-D-erythritol 4-phosphate + CTP <=> 4-(Cytidine 5'-diphospho)-2-C-methyl-D-erythritol + Diphosphate (R05633, EC 2.7.7.60). Catalysed by 2-C-methyl-D-erythritol 4-phosphate cytidylyltransferase / 2-C-methyl-D-erythritol 2,4-cyclodiphosphate synthase: PAE61_07355.
Step 4: 4-(Cytidine 5'-diphospho)-2-C-methyl-D-erythritol => 2-Phospho-4-(cytidine 5'-diphospho)-2-C-methyl-D-erythritol. 4-(Cytidine 5'-diphospho)-2-C-methyl-D-erythritol + ATP <=> 2-Phospho-4-(cytidine 5'-diphospho)-2-C-methyl-D-erythritol + ADP (R05634, EC 2.7.1.148). Catalysed by 4-diphosphocytidyl-2-C-methyl-D-erythritol kinase: PAE61_17075.
Step 5: 2-Phospho-4-(cytidine 5'-diphospho)-2-C-methyl-D-erythritol => 2-C-Methyl-D-erythritol 2,4-cyclodiphosphate. 2-Phospho-4-(cytidine 5'-diphospho)-2-C-methyl-D-erythritol <=> 2-C-Methyl-D-erythritol 2,4-cyclodiphosphate + CMP (R05637, EC 4.6.1.12). Catalysed by 2-C-methyl-D-erythritol 4-phosphate cytidylyltransferase / 2-C-methyl-D-erythritol 2,4-cyclodiphosphate synthase: PAE61_07355.
Step 6: 2-C-Methyl-D-erythritol 2,4-cyclodiphosphate => 1-Hydroxy-2-methyl-2-butenyl 4-diphosphate. 2-C-Methyl-D-erythritol 2,4-cyclodiphosphate + 2 Reduced ferredoxin <=> 1-Hydroxy-2-methyl-2-butenyl 4-diphosphate + H2O + 2 Oxidized ferredoxin (R08689, EC 1.17.7.1). Catalysed by (E)-4-hydroxy-3-methylbut-2-enyl-diphosphate synthase: ispG (PAE61_07025). Alternatively: 1-Hydroxy-2-methyl-2-butenyl 4-diphosphate + H2O + Oxidized flavodoxin <=> 2-C-Methyl-D-erythritol 2,4-cyclodiphosphate + Reduced flavodoxin (R10859, EC 1.17.7.3). Catalysed by (E)-4-hydroxy-3-methylbut-2-enyl-diphosphate synthase: ispG.
Step 7: 1-Hydroxy-2-methyl-2-butenyl 4-diphosphate => Isopentenyl diphosphate. 1-Hydroxy-2-methyl-2-butenyl 4-diphosphate + 2 Reduced ferredoxin + 2 H+ <=> Isopentenyl diphosphate + 2 Oxidized ferredoxin + H2O (R05884, EC 1.17.7.4). Catalysed by 4-hydroxy-3-methylbut-2-en-1-yl diphosphate reductase: ispH (PAE61_11160).
Step 8: Isopentenyl diphosphate <=> Dimethylallyl diphosphate. Reaction R01123. No gene is listed for this step.

C10-C20 isoprenoid biosynthesis, bacteria (module M00364, partly present):
Step 1: Dimethylallyl diphosphate + Isopentenyl diphosphate => Geranyl diphosphate. Dimethylallyl diphosphate + Isopentenyl diphosphate <=> Diphosphate + Geranyl diphosphate (R01658, EC 2.5.1.1). Catalysed by farnesyl diphosphate synthase: PAE61_17515.
Step 2: Geranyl diphosphate + Isopentenyl diphosphate => trans,trans-Farnesyl diphosphate. Geranyl diphosphate + Isopentenyl diphosphate <=> Diphosphate + trans,trans-Farnesyl diphosphate (R02003, EC 2.5.1.10). Catalysed by farnesyl diphosphate synthase: PAE61_17515.
Step 3: trans,trans-Farnesyl diphosphate + Isopentenyl diphosphate => Geranylgeranyl diphosphate. Reaction R02061. No gene is listed for this step.

Further reactions:
- Acetyl-CoA <=> Acetoacetyl-CoA. 2 Acetyl-CoA <=> CoA + Acetoacetyl-CoA (R00238, EC 2.3.1.16, 2.3.1.9). Catalysed by acetyl-CoA C-acetyltransferase: PAE61_02595, PAE61_06375, PAE61_06655, PAE61_16655, PAE61_04430.
- 1-Hydroxy-2-methyl-2-butenyl 4-diphosphate => Dimethylallyl diphosphate. Dimethylallyl diphosphate + 2 Oxidized ferredoxin + H2O <=> 1-Hydroxy-2-methyl-2-butenyl 4-diphosphate + 2 Reduced ferredoxin + 2 H+ (R08210, EC 1.17.7.4). Catalysed by 4-hydroxy-3-methylbut-2-en-1-yl diphosphate reductase: ispH.
- trans,trans-Farnesyl diphosphate => di-trans,poly-cis-Undecaprenyl diphosphate. trans,trans-Farnesyl diphosphate + 8 Isopentenyl diphosphate <=> di-trans,poly-cis-Undecaprenyl diphosphate + 8 Diphosphate (R06447, EC 2.5.1.31). Catalysed by undecaprenyl diphosphate synthase: uppS (PAE61_09755).
- trans,trans-Farnesyl diphosphate => all-trans-Octaprenyl diphosphate. trans,trans-Farnesyl diphosphate + 5 Isopentenyl diphosphate <=> all-trans-Octaprenyl diphosphate + 5 Diphosphate (R09248, EC 2.5.1.90). Catalysed by octaprenyl-diphosphate synthase: PAE61_02570.
